Clusters of the STRING functional association network
Organism: Veillonella parvula
Each line gives the genes, then the name.

GCA_002005185_00076, GCA_002005185_00081, DWV36_07785, GCA_002005185_00083, D3219_09765, pgl, GCA_002005185_00222, GCA_002005185_00387, GCA_002005185_00495, GCA_002005185_00496, GCA_002005185_00498, GCA_002005185_00827, GCA_002005185_00828, GCA_002005185_00882, GCA_002005185_01214, GCA_002005185_01914 -> Mixed, incl. ATPase-coupled cation transmembrane transporter activity, and Intramolecular oxidoreductase activity
D3219_09765, GCA_002005185_00222, GCA_002005185_00387, GCA_002005185_00495, GCA_002005185_00496, GCA_002005185_00498, GCA_002005185_00882, GCA_002005185_01214 -> Heavy-metal-associated domain, and ATPase-coupled cation transmembrane transporter activity
GCA_002005185_00081, DWV36_07785, GCA_002005185_00083, pgl, GCA_002005185_01914 -> Intramolecular oxidoreductase activity, and Cupin domain
GCA_002005185_00002, GCA_002005185_00462, dinB, CYK26_07825, GCA_002005185_00901, lexA, GCA_002005185_01577 -> Mixed, incl. ArsR-like helix-turn-helix domain, and UmuC domain
CYK26_04060, D3219_03150, GCA_002005185_00269, GCA_002005185_00270, GCA_002005185_00374, crcB, GCA_002005185_00376, GCA_002005185_00423, GCA_002005185_00424, DWV36_03080, GCA_002005185_00426, GCA_002005185_00466, GCA_002005185_00796, GCA_002005185_00797, GCA_002005185_00798, GCA_002005185_00799, GCA_002005185_00800, GCA_002005185_00801, GCA_002005185_00802, GCA_002005185_00804, GCA_002005185_00805, GCA_002005185_00806, GCA_002005185_00885, GCA_002005185_00886, GCA_002005185_00887, GCA_002005185_00909, GCA_002005185_00910, GCA_002005185_00911, GCA_002005185_00944, menD, menH, menB, GCA_002005185_00948, menC, GCA_002005185_00950, GCA_002005185_01052, GCA_002005185_01053, GCA_002005185_01054, GCA_002005185_01055, GCA_002005185_01056, GCA_002005185_01057, menG, GCA_002005185_01116, GCA_002005185_01117, GCA_002005185_01118, GCA_002005185_01119, GCA_002005185_01120, GCA_002005185_01121, D3219_00390, GCA_002005185_01936, GCA_002005185_01937, GCA_002005185_01938, GCA_002005185_01947, GCA_002005185_01948, GCA_002005185_01949, moaC -> Mixed, incl. Ubiquinone and other terpenoid-quinone biosynthesis, and Molybdenum cofactor biosynthesis
CYK26_04060, GCA_002005185_00269, GCA_002005185_00374, crcB, GCA_002005185_00376, GCA_002005185_00423, GCA_002005185_00424, DWV36_03080, GCA_002005185_00426, GCA_002005185_00466, GCA_002005185_00796, GCA_002005185_00797, GCA_002005185_00798, GCA_002005185_00799, GCA_002005185_00800, GCA_002005185_00801, GCA_002005185_00802, GCA_002005185_00804, GCA_002005185_00805, GCA_002005185_00806, GCA_002005185_00885, GCA_002005185_00886, GCA_002005185_00887, GCA_002005185_00909, GCA_002005185_00910, GCA_002005185_00911, GCA_002005185_01057, GCA_002005185_01117, GCA_002005185_01936, GCA_002005185_01937, GCA_002005185_01938, GCA_002005185_01947, GCA_002005185_01948, GCA_002005185_01949, moaC -> Mixed, incl. Molybdenum cofactor biosynthesis, and Nitrate metabolic process
GCA_002005185_00269, GCA_002005185_00374, crcB, GCA_002005185_00376, GCA_002005185_00466, GCA_002005185_00796, GCA_002005185_00797, GCA_002005185_00798, GCA_002005185_00799, GCA_002005185_00800, GCA_002005185_00801, GCA_002005185_00802, GCA_002005185_00804, GCA_002005185_00805, GCA_002005185_00806, GCA_002005185_00885, GCA_002005185_00886, GCA_002005185_00887, GCA_002005185_00909, GCA_002005185_00910, GCA_002005185_00911, GCA_002005185_01057, GCA_002005185_01117, GCA_002005185_01936, GCA_002005185_01937, GCA_002005185_01938, GCA_002005185_01947, GCA_002005185_01948, GCA_002005185_01949, moaC -> Mixed, incl. Molybdenum cofactor biosynthesis, and Nitrate metabolic process
GCA_002005185_00885, GCA_002005185_00886, GCA_002005185_00887, GCA_002005185_00909, GCA_002005185_00910, GCA_002005185_00911, GCA_002005185_01117, GCA_002005185_01936, GCA_002005185_01937, GCA_002005185_01938, GCA_002005185_01947, GCA_002005185_01948, GCA_002005185_01949, moaC -> Mixed, incl. Molybdenum cofactor biosynthesis, and Molybdate ion transport
GCA_002005185_01117, GCA_002005185_01937, GCA_002005185_01938, GCA_002005185_01947, GCA_002005185_01948, GCA_002005185_01949, moaC -> Molybdenum cofactor biosynthesis, and Molybdenum ion binding
GCA_002005185_00885, GCA_002005185_00886, GCA_002005185_00887, GCA_002005185_00909, GCA_002005185_00910, GCA_002005185_00911 -> Molybdate ion transport, and Positive regulation of RNA biosynthetic process
GCA_002005185_00269, GCA_002005185_00466, GCA_002005185_00796, GCA_002005185_00797, GCA_002005185_00798, GCA_002005185_00799, GCA_002005185_00800, GCA_002005185_00801, GCA_002005185_00802, GCA_002005185_00804, GCA_002005185_00805, GCA_002005185_00806, GCA_002005185_01057 -> Nitrate metabolic process, and Major facilitator superfamily domain
GCA_002005185_00796, GCA_002005185_00798, GCA_002005185_00799, GCA_002005185_00800, GCA_002005185_00801 -> Nitrate metabolic process
GCA_002005185_00022, rnj, GCA_002005185_01276, pnp, rny -> RNA helicase activity, and mRNA catabolic process
CYK26_04060, GCA_002005185_00423, GCA_002005185_00424, DWV36_03080, GCA_002005185_00426 -> Mixed, incl. Protein repair, and Glutathione metabolism
D3219_03150, GCA_002005185_00270, GCA_002005185_00944, menD, menH, menB, GCA_002005185_00948, menC, GCA_002005185_00950, GCA_002005185_01052, menG, GCA_002005185_01116, GCA_002005185_01118, GCA_002005185_01119, GCA_002005185_01120, GCA_002005185_01121, D3219_00390 -> Mixed, incl. Ubiquinone and other terpenoid-quinone biosynthesis, and Transcription regulator Rrf2
GCA_002005185_00944, menD, menH, menB, GCA_002005185_00948, menC, GCA_002005185_00950 -> Ubiquinone and other terpenoid-quinone biosynthesis, and AMP-binding enzyme
GCA_002005185_01116, GCA_002005185_01119, GCA_002005185_01120, GCA_002005185_01121, D3219_00390 -> Cytochrome complex, and NodB homology domain
GCA_002005185_00246, GCA_002005185_00247, GCA_002005185_00248, GCA_002005185_00388, D3219_03900, GCA_002005185_00399, GCA_002005185_00400, GCA_002005185_00432, GCA_002005185_00435, D3219_08795, GCA_002005185_00437, GCA_002005185_00438, GCA_002005185_00439, GCA_002005185_00484, GCA_002005185_00485, GCA_002005185_00486, GCA_002005185_00487, GCA_002005185_00488, D3219_09060, CYK26_07950, GCA_002005185_00491, D3219_09075, GCA_002005185_00493, GCA_002005185_00544, CYK26_08130, GCA_002005185_00547, GCA_002005185_00548, GCA_002005185_00552, GCA_002005185_00554, GCA_002005185_00555, CYK26_08170, GCA_002005185_00671, GCA_002005185_00672, GCA_002005185_00694, GCA_002005185_00787, GCA_002005185_00809, GCA_002005185_00846, GCA_002005185_00896, GCA_002005185_00897, D3219_01175, GCA_002005185_00899, GCA_002005185_00905, GCA_002005185_00931, GCA_002005185_01335, GCA_002005185_01338, GCA_002005185_01615, GCA_002005185_01769, CYK26_07605 -> Mostly uncharacterized, incl. Detoxification, and Electron transport
GCA_002005185_00246, GCA_002005185_00247, GCA_002005185_00248, GCA_002005185_00388, GCA_002005185_00484, GCA_002005185_00485, GCA_002005185_00486, GCA_002005185_00487, GCA_002005185_00488, GCA_002005185_00493, GCA_002005185_00544, CYK26_08130, GCA_002005185_00547, GCA_002005185_00548, GCA_002005185_00694, GCA_002005185_00809, GCA_002005185_00896, GCA_002005185_00897, D3219_01175, GCA_002005185_00899, GCA_002005185_00905, GCA_002005185_01335, GCA_002005185_01615, CYK26_07605 -> Mostly uncharacterized, incl. MarR-type HTH domain, and Chloride channel, core
GCA_002005185_00246, GCA_002005185_00247, GCA_002005185_00388, GCA_002005185_00493, GCA_002005185_00694, GCA_002005185_00896, GCA_002005185_00897, D3219_01175, GCA_002005185_00899, GCA_002005185_00905, GCA_002005185_01615, CYK26_07605 -> Mixed, incl. MarR-type HTH domain, and Xenobiotic export from cell
GCA_002005185_00388, GCA_002005185_00493, GCA_002005185_00694, GCA_002005185_00905, GCA_002005185_01615 -> MarR-type HTH domain, and Xenobiotic export from cell
GCA_002005185_00896, GCA_002005185_00897, D3219_01175, GCA_002005185_00899, CYK26_07605 -> Mixed, incl. 4Fe-4S binding domain, and Nitroreductase family
GCA_002005185_00248, GCA_002005185_00484, GCA_002005185_00485, GCA_002005185_00486, GCA_002005185_00487, GCA_002005185_00488, GCA_002005185_00544, CYK26_08130, GCA_002005185_00547, GCA_002005185_00548, GCA_002005185_00809, GCA_002005185_01335 -> Mixed, incl. Chloride channel, core, and Glycoside hydrolase, family 3, N-terminal
GCA_002005185_00484, GCA_002005185_00485, GCA_002005185_00486, GCA_002005185_00809, GCA_002005185_01335 -> Chloride channel, core, and Sulfite exporter TauE/SafE
rimP, nusA, GCA_002005185_01421, GCA_002005185_01422, infB, rbfA, D3219_05845, truB, GCA_002005185_01427, recD2, GCA_002005185_01430 -> Mixed, incl. Ribosomal small subunit biogenesis, and tRNA pseudouridine synthesis
D3219_03900, GCA_002005185_00399, GCA_002005185_00400, GCA_002005185_00432, GCA_002005185_00435, D3219_08795, GCA_002005185_00437, GCA_002005185_00438, GCA_002005185_00439, D3219_09060, CYK26_07950, GCA_002005185_00491, D3219_09075, GCA_002005185_00552, GCA_002005185_00554, GCA_002005185_00555, CYK26_08170, GCA_002005185_00671, GCA_002005185_00672, GCA_002005185_00787, GCA_002005185_00846, GCA_002005185_00931, GCA_002005185_01338, GCA_002005185_01769 -> Mixed, incl. Electron transport, and Carboxymuconolactone decarboxylase family
D3219_03900, GCA_002005185_00399, GCA_002005185_00400, GCA_002005185_00432, D3219_09060, GCA_002005185_00552, GCA_002005185_00554, GCA_002005185_00555, CYK26_08170, GCA_002005185_00671, GCA_002005185_00672, GCA_002005185_00787, GCA_002005185_00846, GCA_002005185_00931, GCA_002005185_01338, GCA_002005185_01769 -> Mixed, incl. Electron transport, and Domain of unknown function DUF1858
D3219_03900, GCA_002005185_00399, GCA_002005185_00400, GCA_002005185_00552, GCA_002005185_00554, GCA_002005185_00555, CYK26_08170, GCA_002005185_00787 -> Mixed, incl. Prismane-like superfamily, and Nitrite/Sulfite reductase ferredoxin-like domain
rimP, nusA, GCA_002005185_01421, GCA_002005185_01422, infB -> Mixed, incl. Ribosomal protein L7Ae/L30e/S12e/Gadd45, and Initiation factor
GCA_002005185_00432, D3219_09060, GCA_002005185_00671, GCA_002005185_00672, GCA_002005185_00846, GCA_002005185_00931, GCA_002005185_01338, GCA_002005185_01769 -> Mixed, incl. Rubredoxin-oxygen oxidoreductase, and PAS domain
GCA_002005185_00435, D3219_08795, GCA_002005185_00437, GCA_002005185_00438, GCA_002005185_00439, GCA_002005185_00491 -> Mixed, incl. Carboxymuconolactone decarboxylase family, and Phosphatase activity
GCA_002005185_00259, GCA_002005185_00260, GCA_002005185_00295, GCA_002005185_00296, GCA_002005185_00297, GCA_002005185_00298, GCA_002005185_00695, GCA_002005185_00749, GCA_002005185_00750, GCA_002005185_00751, GCA_002005185_00752, GCA_002005185_00859, GCA_002005185_01358, GCA_002005185_01359, GCA_002005185_01360, GCA_002005185_01361, GCA_002005185_01362, GCA_002005185_01363, GCA_002005185_01364, GCA_002005185_01365, GCA_002005185_01366, GCA_002005185_01367, GCA_002005185_01368, GCA_002005185_01369, GCA_002005185_01370, GCA_002005185_01371, GCA_002005185_01372, GCA_002005185_01373, GCA_002005185_01374, DWV36_06975, GCA_002005185_01376, GCA_002005185_01377, GCA_002005185_01582, GCA_002005185_01583, GCA_002005185_01584, GCA_002005185_01585 -> Mostly uncharacterized, incl. Protein of unknown function DUF805, and Cellular response to pH
GCA_002005185_00859, GCA_002005185_01358, GCA_002005185_01359, GCA_002005185_01360, GCA_002005185_01361, GCA_002005185_01362, GCA_002005185_01363, GCA_002005185_01364, GCA_002005185_01365, GCA_002005185_01366, GCA_002005185_01367, GCA_002005185_01368, GCA_002005185_01369, GCA_002005185_01370, GCA_002005185_01371, GCA_002005185_01372, GCA_002005185_01373, GCA_002005185_01374, DWV36_06975, GCA_002005185_01376, GCA_002005185_01377 -> Mostly uncharacterized, incl. Cellular response to pH, and MatE
GCA_002005185_01358, GCA_002005185_01359, GCA_002005185_01360, GCA_002005185_01361, GCA_002005185_01362, GCA_002005185_01363, GCA_002005185_01364, GCA_002005185_01365, GCA_002005185_01366, GCA_002005185_01367, GCA_002005185_01368, GCA_002005185_01369, GCA_002005185_01370 -> Mixed, incl. Cellular response to pH, and MatE
GCA_002005185_01366, GCA_002005185_01367, GCA_002005185_01368, GCA_002005185_01369, GCA_002005185_01370 -> Mixed, incl. Tetratricopeptide-like helical domain superfamily
GCA_002005185_01358, GCA_002005185_01359, GCA_002005185_01360, GCA_002005185_01361, GCA_002005185_01362 -> Cellular response to pH, and MatE
GCA_002005185_01371, GCA_002005185_01372, GCA_002005185_01373, GCA_002005185_01374, DWV36_06975, GCA_002005185_01376 -> Mixed, incl. Monooxygenase, and Aminoacyl-tRNA editing domain
GCA_002005185_00259, GCA_002005185_00260, GCA_002005185_00295, GCA_002005185_00296, GCA_002005185_00297, GCA_002005185_00298, GCA_002005185_00695, GCA_002005185_00749, GCA_002005185_00750, GCA_002005185_00751, GCA_002005185_00752, GCA_002005185_01582, GCA_002005185_01583, GCA_002005185_01584, GCA_002005185_01585 -> Mixed, incl. Protein of unknown function DUF805, and Nitrogen utilization
GCA_002005185_00259, GCA_002005185_00260, GCA_002005185_00695, GCA_002005185_01582, GCA_002005185_01583, GCA_002005185_01584, GCA_002005185_01585 -> Mixed, incl. Nitrogen utilization, and Protein ubiquitination
GCA_002005185_00218, GCA_002005185_00860, CYK26_06580, GCA_002005185_00862, yqeC, GCA_002005185_00864, D3219_01345, D3219_01340, D3219_01335, dacA, GCA_002005185_00869, GCA_002005185_00870, GCA_002005185_00872, GCA_002005185_01152, GCA_002005185_01153, GCA_002005185_01154, GCA_002005185_01155, GCA_002005185_01156, GCA_002005185_01916, GCA_002005185_01917, GCA_002005185_01918, GCA_002005185_01919, ygeW, CYK26_07435, dpaL, GCA_002005185_01924, CYK26_07420, CYK26_07415, GCA_002005185_01927, mscL, GCA_002005185_01932 -> Mixed, incl. Cellular nitrogen compound catabolic process, and 5-methylthioadenosine deaminase activity
